One subsystem of ecModel_batch (Yeast-Species-GEMs, ec_Tetrapisispora_phaffii_GEM), a genome-scale metabolic model of Tetrapisispora phaffii: 15 reactions and 9 genes.

1. alcohol dehydrogenase (glycerol, NADP), EC 1.1.1.-, 1.1.1.21
   D-glyceraldehyde + H+ + NADPH => glycerol + NADP(+)  (cytoplasm)
   Genes: YPR1 [YDR368W] or GRE3 [I2H5R2_TETBL]

2. aldehyde dehydrogenase (2-methylbutanol, NADP), EC 1.1.1.-, 1.1.1.2
   2-methylbutanal + H+ + NADPH => 2-methylbutanol + NADP(+)  (cytoplasm)
   Genes: ADH7 [I2GWF4_TETBL] or YPR1 [YDR368W] or ADH6 [YMR318C]

3. aldehyde dehydrogenase (2-phenylethanol, NADP), EC 1.1.1.2
   H+ + NADPH + phenylacetaldehyde => 2-phenylethanol + NADP(+)  (cytoplasm)
   Genes: ADH7 [I2GWF4_TETBL] or ADH6 [YMR318C]

4. aldehyde dehydrogenase (isoamyl alcohol, NADP), EC 1.1.1.2
   3-methylbutanal + H+ + NADPH => isoamylol + NADP(+)  (cytoplasm)
   Genes: ADH7 [I2GWF4_TETBL] or ADH6 [YMR318C]

5. aldehyde dehydrogenase (isobutyl alcohol, NADP), EC 1.1.1.2
   H+ + isobutyraldehyde + NADPH => isobutanol + NADP(+)  (cytoplasm)
   Genes: ADH7 [I2GWF4_TETBL] or ADH6 [YMR318C]

6. arabinose reductase, EC 1.1.1.-, 1.1.1.21
   H+ + L-arabinose + NADPH => L-arabinitol + NADP(+)  (cytoplasm)
   Genes: GRE3 [I2H5R2_TETBL]

7. D-sorbitol dehydrogenase (D-fructose producing), EC 1.1.1.14
   D-glucitol + NAD => D-fructose + H+ + NADH  (cytoplasm)
   Genes: SOR1 [YJR159W]

8. L-lactaldehyde:NADP+ 1-oxidoreductase, EC 1.1.1.-, 1.1.1.21, 1.1.1.265, 1.1.1.283
   H+ + methylglyoxal + NADPH => (S)-lactaldehyde + NADP(+)  (cytoplasm)
   Genes: GRE3 [I2H5R2_TETBL] or GRE2 [YOL151W]

9. L-sorbitol dehydrogenase (L-sorbose-producing), EC 1.1.1.14
   L-glucitol + NAD => H+ + L-sorbose + NADH  (cytoplasm)
   Genes: SOR1 [YJR159W]

10. xylose reductase, EC 1.1.1.-, 1.1.1.21
   D-xylose + H+ + NADPH => NADP(+) + xylitol  (cytoplasm)
   Genes: GRE3 [I2H5R2_TETBL]

11. xylitol dehydrogenase (D-xyulose-forming), EC 1.1.1.9
   NAD + xylitol => D-xylulose + H+ + NADH  (cytoplasm)
   Genes: XYL2 [YLR070C]

12. ribulose 5-phosphate 3-epimerase (No1)
   D-ribulose 5-phosphate + 2.1368e-07 prot_I2GZP2 => D-xylulose 5-phosphate  (cytoplasm)
   Genes: RPE1 [I2GZP2_TETBL]

13. ribulose 5-phosphate 3-epimerase (reversible) (No1)
   D-xylulose 5-phosphate + 2.1368e-07 prot_I2GZP2 => D-ribulose 5-phosphate  (cytoplasm)
   Genes: RPE1 [I2GZP2_TETBL]

14. UTP-glucose-1-phosphate uridylyltransferase (No1)
   D-glucose 1-phosphate + H+ + UTP + 6.9444e-06 prot_I2H722 => diphosphate + UDP-D-glucose  (cytoplasm)
   Genes: UGP1 [I2H722_TETBL]

15. UTP-glucose-1-phosphate uridylyltransferase (reversible) (No1)
   diphosphate + UDP-D-glucose + 4.3745e-05 prot_I2H722 => D-glucose 1-phosphate + H+ + UTP  (cytoplasm)
   Genes: UGP1 [I2H722_TETBL]

Genes: YPR1, GRE3, ADH7, ADH6, SOR1, GRE2, XYL2, RPE1, UGP1

Subsystem: Pentose and glucuronate interconversions